# Photosynthesis > photophosphorylation > photosystem II > photosynthetic acclimation > non-photochemical quenching (NPQ) > qE/qZ-type quenching

Organism: Beta vulgaris subsp. vulgaris
Source: MapMan bin assignment (MapMan store resource 534)

Photosynthesis > photophosphorylation > photosystem II > photosynthetic acclimation > non-photochemical quenching (NPQ) > qE/qZ-type quenching > pH-sensor protein (PsbS) (3):
bv1_020410_dkjg, bv8_193080_esym, bv9_203290_yzmh

Photosynthesis > photophosphorylation > photosystem II > photosynthetic acclimation > non-photochemical quenching (NPQ) > qE/qZ-type quenching > xanthophyll cycle (2):
- bv4_076960_rneg
- bv_003210_fkxn

Photosynthesis > photophosphorylation > photosystem II > photosynthetic acclimation > non-photochemical quenching (NPQ) > qE/qZ-type quenching > regulatory protein (FLAP1) (1):
bv4_082310_tafi

Photosynthesis > photophosphorylation > photosystem II > photosynthetic acclimation > non-photochemical quenching (NPQ) > qE/qZ-type quenching > regulatory protein (DLDG1) (1):
- bv3_067870_rmyp

Photosynthesis > photophosphorylation > photosystem II > photosynthetic acclimation > non-photochemical quenching (NPQ) > qE/qZ-type quenching > regulatory protein (YCF10) (2):
- alg63300.1
- bv6_139450_eont

Photosynthesis > photophosphorylation > photosystem II > photosynthetic acclimation > non-photochemical quenching (NPQ) > qE/qZ-type quenching > regulatory protein (NPQ6) (2):
- bv3_066260_pfys
- bv3_066670_zxwn

Photosynthesis > photophosphorylation > photosystem II > photosynthetic acclimation > non-photochemical quenching (NPQ) > qE/qZ-type quenching > regulatory protein (NPQ7) (1):
bv5_098560_mpcm

Identifier: 1.1.1.5.3.1
Parent bin: Photosynthesis > photophosphorylation > photosystem II > photosynthetic acclimation > non-photochemical quenching (NPQ)
Child terms with annotated genes: Photosynthesis > photophosphorylation > photosystem II > photosynthetic acclimation > non-photochemical quenching (NPQ) > qE/qZ-type quenching > pH-sensor protein (PsbS) (3); Photosynthesis > photophosphorylation > photosystem II > photosynthetic acclimation > non-photochemical quenching (NPQ) > qE/qZ-type quenching > xanthophyll cycle (2); Photosynthesis > photophosphorylation > photosystem II > photosynthetic acclimation > non-photochemical quenching (NPQ) > qE/qZ-type quenching > regulatory protein (FLAP1) (1); Photosynthesis > photophosphorylation > photosystem II > photosynthetic acclimation > non-photochemical quenching (NPQ) > qE/qZ-type quenching > regulatory protein (DLDG1) (1); Photosynthesis > photophosphorylation > photosystem II > photosynthetic acclimation > non-photochemical quenching (NPQ) > qE/qZ-type quenching > regulatory protein (YCF10) (2); Photosynthesis > photophosphorylation > photosystem II > photosynthetic acclimation > non-photochemical quenching (NPQ) > qE/qZ-type quenching > regulatory protein (NPQ6) (2); Photosynthesis > photophosphorylation > photosystem II > photosynthetic acclimation > non-photochemical quenching (NPQ) > qE/qZ-type quenching > regulatory protein (NPQ7) (1)
